Organism: Chenopodium quinoa
Source: MapMan bin assignment (PLAZA 5.0)

Genes assigned to this bin (3):
- AUR62009284
- AUR62044294
- AUR62039699

MapMan bin: Phytohormone action > strigolactone > biosynthesis > carotenoid cleavage dioxygenase (CCD8)
Identifier: 11.9.1.3
Parent bin: Phytohormone action > strigolactone > biosynthesis
